XMP biosynthesis via de novo pathway in Bacillus gobiensis

Class: Purine metabolism. Proteins placed by automatic annotation (unreviewed entries).

Sub-pathway: XMP from IMP
Step 1 of 1: IMP dehydrogenase (EC 1.1.1.205). Genes: guaB (AM592_17840, A0A0M4FJE0)
  IMP + NAD(+) + H2O = XMP + NADH + H(+) [RHEA:11708]
